Carbohydrate-active enzymes of one genome, by CAZy family (locus or protein name [GenBank protein]).
Glycoside Hydrolases (GH) in 36 proteins; GlycosylTransferases (GT) in 44 proteins; Polysaccharide Lyases (PL) in 3 proteins; Carbohydrate Esterases (CE) in 4 proteins; Auxiliary Activitys (AA) in 3 proteins; Carbohydrate-Binding Modules (CBM) in 12 proteins

GH3 (2): C4K25_1968 [AZD14907.1]; C4K25_1363 [AZD14309.1]
GH13 (4): C4K25_2800 [AZD15729.1]; C4K25_4857 [AZD17763.1]; C4K25_2799 [AZD15728.1]; C4K25_2807 [AZD15736.1]
GH15 (1): C4K25_4058 [AZD16978.1]
GH17 (1): C4K25_1704 [AZD14648.1]
GH17+GT2 (1): C4K25_1161 [AZD14109.1]
GH18 (1): C4K25_3257 [AZD16186.1]
GH18+CBM12 (1): C4K25_2059 [AZD14989.1]
GH19 (2): C4K25_5972 [AZD18856.1]; C4K25_1244 [AZD14192.1]
GH23 (3): C4K25_1071 [AZD14019.1]; C4K25_4236 [AZD17151.1]; C4K25_1953 [AZD14892.1]
GH23+CBM50+CBM50 (1): C4K25_2685 [AZD15614.1]
GH32 (1): C4K25_3042 [AZD15971.1]
GH39 (1): C4K25_5190 [AZD18088.1]
GH50 (1): C4K25_1298 [AZD14244.1]
GH68 (1): C4K25_4915 [AZD17820.1]
GH73 (1): C4K25_1595 [AZD14539.1]
GH77 (1): C4K25_2808 [AZD15737.1]
GH102 (1): C4K25_5649 [AZD18533.1]
GH103 (2): C4K25_5338 [AZD18232.1]; C4K25_5345 [AZD18239.1]
GH186 (2): C4K25_0409 [AZD13367.1]; C4K25_1110 [AZD14058.1]
GHnc (4): C4K25_2918 [AZD15847.1]; C4K25_3660 [AZD16586.1]; C4K25_1802 [AZD14742.1]; C4K25_5344 [AZD18238.1]
GT2 (7): C4K25_4827 [AZD17733.1]; C4K25_1027 [AZD13975.1]; C4K25_0471 [AZD13429.1]; C4K25_5186 [AZD18084.1]; C4K25_0410 [AZD13368.1]; C4K25_2949 [AZD15878.1]; C4K25_0183 [AZD13144.1]
GT2+GT2 (2): C4K25_1606 [AZD14550.1]; C4K25_1598 [AZD14542.1]
GT4 (14): C4K25_4702 [AZD17608.1]; C4K25_0950 [AZD13898.1]; C4K25_6112 [AZD18996.1]; C4K25_5192 [AZD18090.1]; C4K25_0502 [AZD13460.1]; C4K25_5189 [AZD18087.1]; C4K25_6111 [AZD18995.1]; C4K25_0513 [AZD13471.1]; C4K25_6105 [AZD18989.1]; C4K25_6104 [AZD18988.1]; C4K25_0508 [AZD13466.1]; C4K25_4262 [AZD17177.1]; C4K25_6113 [AZD18997.1]; C4K25_5191 [AZD18089.1]
GT5 (1): C4K25_2810 [AZD15739.1]
GT9 (2): C4K25_0501 [AZD13459.1]; C4K25_0500 [AZD13458.1]
GT19 (1): C4K25_1184 [AZD14132.1]
GT28 (1): C4K25_4962 [AZD17867.1]
GT30 (1): C4K25_0524 [AZD13482.1]
GT35 (1): C4K25_0385 [AZD13343.1]
GT51 (4): C4K25_0440 [AZD13398.1]; C4K25_5712 [AZD18596.1]; C4K25_5147 [AZD18045.1]; C4K25_0671 [AZD13627.1]
GT73 (1): C4K25_5527 (fragment) [AZD18411.1]
GT83 (1): C4K25_2946 [AZD15875.1]
GT104 (1): C4K25_4215 [AZD17130.1]
GT119 (2): C4K25_4963 [AZD17868.1]; C4K25_5346 [AZD18240.1]
GT121 (1): C4K25_0515 [AZD13473.1]
GTnc (3): C4K25_3283 [AZD16212.1]; C4K25_1610 [AZD14554.1]; C4K25_0511 [AZD13469.1]
PL5 (1): C4K25_1021 [AZD13969.1]
PL7 (1): C4K25_5637 [AZD18521.1]
PLnc (1): C4K25_4263 [AZD17178.1]
CE4 (1): C4K25_4336 [AZD17251.1]
CE4+GH153 (1): C4K25_0182 [AZD13143.1]
CE9 (1): C4K25_1077 [AZD14025.1]
CE11 (1): C4K25_4956 [AZD17861.1]
AA10 (2): C4K25_3258 [AZD16187.1]; C4K25_2058 [AZD14988.1]
AA10+CBM73 (1): C4K25_5050 [AZD17954.1]
CBM32+CBM5+CBM5 (1): C4K25_5303 [AZD18197.1]
CBM48+GH13 (3): C4K25_2805 [AZD15734.1]; C4K25_2801 [AZD15730.1]; C4K25_2809 [AZD15738.1]
CBM50 (4): C4K25_0552 [AZD13510.1]; C4K25_1202 [AZD14150.1]; C4K25_0307 [AZD13267.1]; C4K25_0023 [AZD12990.1]

Name of this entry: Pseudomonas chlororaphis ATCC 17415.